Fatty acid biosynthesis (even-chain) in Seriola lalandi dorsalis
Subsystem of 1841481 (GEMsforTrophicLevels), a genome-scale metabolic model of Seriola lalandi dorsalis. It holds 30 reactions and 6 genes.

1. HMR_2152, EC 2.3.1.85, 2.3.1.179
   acetyl-[ACP] + H+ + malonyl-[ACP] => [ACP] + acetoacetyl-[ACP] + CO2  (cytosol)
   Genes: oxsm or fasn
   Evidence: PMID 11750882, 4452359, 6137188, 7567999, 7834997, 8962082

2. HMR_2153, EC 2.3.1.85, 2.3.1.86, 1.1.1.100
   acetoacetyl-[ACP] + H+ + NADPH => (R)-3-hydroxybutanoyl-[ACP] + NADP+  (cytosol)
   Genes: fasn
   Evidence: PMID 11750882, 4452359, 6137188, 7567999, 7834997, 8962082

3. HMR_2154, EC 2.3.1.85, 4.2.1.59
   (R)-3-hydroxybutanoyl-[ACP] => but-2-enoyl-[ACP] + H2O  (cytosol)
   Genes: fasn
   Evidence: PMID 6137188, 8962082

4. HMR_2155, EC 2.1.3.85, 1.3.1.39
   but-2-enoyl-[ACP] + H+ + NADPH => butyryl-[ACP] + NADP+  (cytosol)
   Genes: mecr or pecr or fasn

5. HMR_2156, EC 2.3.1.85, 2.3.1.41, 2.3.1.179
   butyryl-[ACP] + H+ + malonyl-[ACP] => [ACP] + 3-oxohexanoyl-[ACP] + CO2  (cytosol)
   Genes: oxsm or fasn
   Evidence: PMID 11750882, 4452359, 6137188, 7567999, 7834997, 8962082

6. HMR_2157, EC 2.3.1.85, 2.3.1.86, 1.1.1.100
   3-oxohexanoyl-[ACP] + H+ + NADPH => D-3-hydroxyhexanoyl-[ACP] + NADP+  (cytosol)
   Genes: fasn
   Evidence: PMID 11750882, 4452359, 6137188, 7567999, 7834997, 8962082

7. HMR_2158, EC 2.3.1.85, 4.2.1.59
   D-3-hydroxyhexanoyl-[ACP] => (2E)-hexenoyl-[ACP] + H2O  (cytosol)
   Genes: fasn
   Evidence: PMID 7567999

8. HMR_2159, EC 2.3.1.85, 1.3.1.39
   (2E)-hexenoyl-[ACP] + H+ + NADPH => hexanoyl-[ACP] + NADP+  (cytosol)
   Genes: fasn
   Evidence: PMID 7567999

9. HMR_2160, EC 2.3.1.85, 2.3.1.41, 2.3.1.179
   H+ + hexanoyl-[ACP] + malonyl-[ACP] => [ACP] + 3-oxooctanoyl-[ACP] + CO2  (cytosol)
   Genes: oxsm or fasn
   Evidence: PMID 11750882, 4452359, 6137188, 7567999, 7834997, 8962082

10. HMR_2161, EC 2.3.1.85, 2.3.1.86, 1.1.1.100
   3-oxooctanoyl-[ACP] + H+ + NADPH => (R)-3-hydroxyoctanoyl-[ACP] + NADP+  (cytosol)
   Genes: fasn
   Evidence: PMID 11750882, 4452359, 6137188, 7567999, 7834997, 8962082

11. HMR_2162, EC 2.3.1.85, 4.2.1.59
   (R)-3-hydroxyoctanoyl-[ACP] => (2E)-octenoyl-[ACP] + H2O  (cytosol)
   Genes: fasn
   Evidence: PMID 7567999

12. HMR_2163, EC 2.3.1.85, 1.3.1.39
   (2E)-octenoyl-[ACP] + H+ + NADPH => NADP+ + octanoyl-[ACP]  (cytosol)
   Genes: fasn
   Evidence: PMID 7567999

13. HMR_2164, EC 2.3.1.85, 2.3.1.41, 2.3.1.179
   H+ + malonyl-[ACP] + octanoyl-[ACP] => [ACP] + 3-oxodecanoyl-[ACP] + CO2  (cytosol)
   Genes: oxsm or fasn
   Evidence: PMID 11750882, 4452359, 6137188, 7567999, 7834997, 8962082

14. HMR_2165, EC 2.3.1.85, 2.3.1.86, 1.1.1.100
   3-oxodecanoyl-[ACP] + H+ + NADPH => (R)-3-hydroxydecanoyl-[ACP] + NADP+  (cytosol)
   Genes: fasn
   Evidence: PMID 11750882, 4452359, 6137188, 7567999, 7834997, 8962082

15. HMR_2166, EC 2.3.1.85, 4.2.1.59
   (R)-3-hydroxydecanoyl-[ACP] => (2E)-decenoyl-[ACP] + H2O  (cytosol)
   Genes: fasn
   Evidence: PMID 7567999

16. HMR_2167, EC 2.3.1.85, 1.3.1.39
   (2E)-decenoyl-[ACP] + H+ + NADPH => decanoyl-[ACP] + NADP+  (cytosol)
   Genes: fasn
   Evidence: PMID 7567999

17. HMR_2168, EC 2.3.1.85, 2.3.1.41, 2.3.1.179
   decanoyl-[ACP] + H+ + malonyl-[ACP] => [ACP] + 3-oxododecanoyl-[ACP] + CO2  (cytosol)
   Genes: oxsm or fasn
   Evidence: PMID 11750882, 4452359, 6137188, 7567999, 7834997, 8962082

18. HMR_2169, EC 2.3.1.85, 2.3.1.86, 1.1.1.100
   3-oxododecanoyl-[ACP] + H+ + NADPH => D-3-hydroxydodecanoyl-[ACP] + NADP+  (cytosol)
   Genes: fasn
   Evidence: PMID 11750882, 4452359, 6137188, 7567999, 7834997, 8962082

19. HMR_2170, EC 2.3.1.85, 4.2.1.59
   D-3-hydroxydodecanoyl-[ACP] => (2E)-dodecenoyl-[ACP] + H2O  (cytosol)
   Genes: fasn
   Evidence: PMID 7567999

20. HMR_2171, EC 2.3.1.85, 1.3.1.39
   (2E)-dodecenoyl-[ACP] + H+ + NADPH => dodecanoyl-[ACP] + NADP+  (cytosol)
   Genes: fasn
   Evidence: PMID 7567999

21. HMR_2173, EC 2.3.1.85, 2.3.1.41, 2.3.1.179
   dodecanoyl-[ACP] + H+ + malonyl-[ACP] => [ACP] + 3-oxotetradecanoyl-[ACP] + CO2  (cytosol)
   Genes: oxsm or fasn
   Evidence: PMID 11750882, 4452359, 6137188, 7567999, 7834997, 8962082

22. HMR_2174, EC 2.3.1.85, 2.3.1.86, 1.1.1.100
   3-oxotetradecanoyl-[ACP] + H+ + NADPH => HMA + NADP+  (cytosol)
   Genes: fasn
   Evidence: PMID 11750882, 4452359, 6137188, 7567999, 7834997, 8962082

23. HMR_2175, EC 2.3.1.85, 4.2.1.59
   HMA => (2E)-tetradecenoyl-[ACP] + H2O  (cytosol)
   Genes: fasn
   Evidence: PMID 7567999

24. HMR_2176, EC 2.3.1.85, 1.3.1.39
   (2E)-tetradecenoyl-[ACP] + H+ + NADPH => NADP+ + tetradecanoyl-[ACP]  (cytosol)
   Genes: fasn
   Evidence: PMID 7567999

25. HMR_2178, EC 2.3.1.85, 2.3.1.41, 2.3.1.179
   H+ + malonyl-[ACP] + tetradecanoyl-[ACP] => [ACP] + 3-oxohexadecanoyl-[ACP] + CO2  (cytosol)
   Genes: oxsm or fasn
   Evidence: PMID 11750882, 4452359, 6137188, 7567999, 7834997, 8962082

26. HMR_2179, EC 2.3.1.85, 2.3.1.86, 1.1.1.100
   3-oxohexadecanoyl-[ACP] + H+ + NADPH => (R)-3-hydroxypalmitoyl-[ACP] + NADP+  (cytosol)
   Genes: fasn
   Evidence: PMID 11750882, 4452359, 6137188, 7567999, 7834997, 8962082

27. HMR_2180, EC 2.3.1.85, 4.2.1.59
   (R)-3-hydroxypalmitoyl-[ACP] => (2E)-hexadecenoyl-[ACP] + H2O  (cytosol)
   Genes: fasn
   Evidence: PMID 7567999

28. HMR_2181, EC 2.3.1.85, 1.3.1.39
   (2E)-hexadecenoyl-[ACP] + H+ + NADPH => hexadecanoyl-[ACP] + NADP+  (cytosol)
   Genes: fasn
   Evidence: PMID 7567999

29. HMR_4156, EC 6.4.1.2
   acetyl-CoA + ATP + HCO3- => ADP + H+ + malonyl-CoA + Pi  (cytosol)
   Genes: acaca or acacb
   Evidence: PMID 7732023, 16854592, 18455495, 10677481, 16721829, 17126822, 235695, 24055, 6116153, 6116159, 6116163, 6138355, 9099716

30. HMR_4295, EC 6.4.1.2
   acetyl-CoA + ATP + HCO3- => ADP + H+ + malonyl-CoA + Pi  (mitochondria)
   Genes: acacb
   Evidence: PMID 10677481, 16721829, 17126822, 235695, 24055, 6116153, 6116159, 6116163, 6138355, 7732023, 9099716

Genes: oxsm, fasn, mecr, pecr, acaca, acacb